EMBL GEMs Chryseobacterium soli DSM 19298: Folate Metabolism
Organism: Chryseobacterium soli DSM 19298
7 reactions and 6 genes.
The model file names no subsystems; reactions are grouped by the subsystem or pathway that their identifiers have in BiGG, VMH, KEGG or MetaCyc, so a group may be only a fragment of its pathway.

reaction | equation | compartment | EC | gene rule | PMID
Glycolaldehyde dehydrogenase | Glycolaldehyde + H2O + Nicotinamide adenine dinucleotide => Glycolate + 2 H+ + Nicotinamide adenine dinucleotide - reduced | cytosol | 1.2.1.21 | WP_034711894.1 | -
2-amino-4-hydroxy-6-hydroxymethyldihydropteridine diphosphokinase | ATP + 2 Amino 4 hydroxy 6 hydroxymethyl 7 8 dihydropteridine => AMP + H+ + 2 Amino 4 hydroxy 6 hydroxymethyl 7 8 dihydropteridine diphosphate | cytosol | - | WP_034715309.1 | -
Dihydropteroate synthase | 4-Aminobenzoate + 2 Amino 4 hydroxy 6 hydroxymethyl 7 8 dihydropteridine diphosphate => Dihydropteroate + Diphosphate | cytosol | 2.5.1.15 | WP_084681413.1 | -
Methylenetetrahydrofolate dehydrogenase (NADP) | 5,10-Methylenetetrahydrofolate + Nicotinamide adenine dinucleotide phosphate <=> 5,10-Methenyltetrahydrofolate + Nicotinamide adenine dinucleotide phosphate - reduced | cytosol | 1.5.1.5 | WP_034709303.1 | -
Methenyltetrahydrofolate cyclohydrolase | H2O + 5,10-Methenyltetrahydrofolate <=> 10-Formyltetrahydrofolate + H+ | cytosol | 3.5.4.9 | WP_034709303.1 | -
Tetrahydrofolate aminomethyltransferase | H2O + 5,10-Methenyltetrahydrofolate => 5-Formyltetrahydrofolate + H+ | cytosol | 2.1.2.10 | WP_034710023.1 | -
Aminomethyltransferase | 5-Formyltetrahydrofolate + H+ => H2O + 5,10-Methenyltetrahydrofolate | cytosol | 2.1.2.10 | WP_034708289.1 | -

Genes: WP_084681413.1, WP_034708289.1, WP_034711894.1, WP_034715309.1, WP_034709303.1, WP_034710023.1